1-deoxy-D-xylulose 5-phosphate biosynthesis in Draconibacterium sediminis

Class: Metabolic intermediate biosynthesis. Proteins placed by automatic annotation (unreviewed entries).

Sub-pathway: 1-deoxy-D-xylulose 5-phosphate from D-glyceraldehyde 3-phosphate and pyruvate
Step 1 of 1: 1-deoxy-D-xylulose-5-phosphate synthase (EC 2.2.1.7). Genes: dxs (LH29_02720, A0A0D8JBY2)
  D-glyceraldehyde 3-phosphate + pyruvate + H(+) = 1-deoxy-D-xylulose 5-phosphate + CO2 [RHEA:12605]
